A KEGG organism pathway
Organism: Clostridioides difficile 630 (Prokaryotes > Bacteria > Clostridia > Clostridioides)
Projected from a reference pathway through KEGG orthologs, so not all of it need apply to this organism.

Reaction sequence 1 (genes listed for only part of it)
(1) CO2 + D-Ribulose 1,5-bisphosphate => 3-Phospho-D-glycerate. Reaction R00024. No gene is listed for this step.
(2) 3-Phospho-D-glycerate => 3-Phospho-D-glyceroyl phosphate. ATP + 3-Phospho-D-glycerate <=> ADP + 3-Phospho-D-glyceroyl phosphate (R01512, EC 2.7.2.3). Catalysed by phosphoglycerate kinase: pgk (CDIF630_03465).
(3) 3-Phospho-D-glyceroyl phosphate => D-Glyceraldehyde 3-phosphate. D-Glyceraldehyde 3-phosphate + Orthophosphate + NAD+ <=> 3-Phospho-D-glyceroyl phosphate + NADH + H+ (R01061, EC 1.2.1.12, 1.2.1.59). Catalysed by glyceraldehyde 3-phosphate dehydrogenase (phosphorylating): gapA (CDIF630_03466); glyceraldehyde-3-phosphate dehydrogenase (NAD(P)+) (phosphorylating): gapB (CDIF630_01964). Alternatively: D-Glyceraldehyde 3-phosphate + Orthophosphate + NADP+ <=> 3-Phospho-D-glyceroyl phosphate + NADPH + H+ (R01063, EC 1.2.1.59). Catalysed by glyceraldehyde-3-phosphate dehydrogenase (NAD(P)+) (phosphorylating): gapB.
(4) D-Glyceraldehyde 3-phosphate <=> Glycerone phosphate (R01015, EC 5.3.1.1). Catalysed by triosephosphate isomerase (TIM): tpi (CDIF630_03464).
(5) D-Glyceraldehyde 3-phosphate + Glycerone phosphate => D-Fructose 1,6-bisphosphate. D-Fructose 1,6-bisphosphate <=> Glycerone phosphate + D-Glyceraldehyde 3-phosphate (R01068, EC 4.1.2.13). Catalysed by fructose-bisphosphate aldolase, class II: fba (CDIF630_00531), gatY2 (CDIF630_03420).
(6) D-Fructose 1,6-bisphosphate => D-Fructose 6-phosphate. D-Fructose 1,6-bisphosphate + H2O <=> D-Fructose 6-phosphate + Orthophosphate (R00762, EC 3.1.3.11). Catalysed by fructose-1,6-bisphosphatase III: fbp (CDIF630_01340).
(7) D-Fructose 6-phosphate + D-Glyceraldehyde 3-phosphate <=> D-Erythrose 4-phosphate + D-Xylulose 5-phosphate (R01067, EC 2.2.1.1). Catalysed by transketolase: tkt'1 (CDIF630_02559), tkt1 (CDIF630_02560), tkt'2 (CDIF630_03770), tkt2 (CDIF630_03771).
(8) D-Erythrose 4-phosphate + Glycerone phosphate => Sedoheptulose 1,7-bisphosphate. Sedoheptulose 1,7-bisphosphate <=> Glycerone phosphate + D-Erythrose 4-phosphate (R01829, EC 4.1.2.13). Catalysed by fructose-bisphosphate aldolase, class II: fba, gatY2.
(9) From the product of step 7: D-Erythrose 4-phosphate + D-Fructose 6-phosphate => Sedoheptulose 7-phosphate + D-Glyceraldehyde 3-phosphate. Sedoheptulose 7-phosphate + D-Glyceraldehyde 3-phosphate <=> D-Erythrose 4-phosphate + D-Fructose 6-phosphate (R08575, EC 2.2.1.2). Catalysed by transaldolase: tal2 (CDIF630_02567).
(10) From the product of step 8: Sedoheptulose 1,7-bisphosphate => Sedoheptulose 7-phosphate. Reaction R01845. No gene is listed for this step.
(11) Sedoheptulose 7-phosphate + D-Glyceraldehyde 3-phosphate <=> D-Ribose 5-phosphate + D-Xylulose 5-phosphate (R01641, EC 2.2.1.1). Catalysed by transketolase: tkt'1, tkt1, tkt'2, tkt2.
(12) D-Ribose 5-phosphate <=> D-Ribulose 5-phosphate (R01056, EC 5.3.1.6). Catalysed by ribose 5-phosphate isomerase B: rpiB1 (CDIF630_02558), rpiB2 (CDIF630_03791).
(13) From the product of step 11: D-Xylulose 5-phosphate => D-Ribulose 5-phosphate. D-Ribulose 5-phosphate <=> D-Xylulose 5-phosphate (R01529, EC 5.1.3.1). Catalysed by ribulose-phosphate 3-epimerase: rpe1 (CDIF630_02557), rpe2 (CDIF630_02828).
(14) D-Ribulose 5-phosphate => D-Ribulose 1,5-bisphosphate. Reaction R01523. No gene is listed for this step.

Further reactions
  Pyruvate => Phosphoenolpyruvate. ATP + Pyruvate + Orthophosphate <=> AMP + Phosphoenolpyruvate + Diphosphate (R00206, EC 2.7.9.1). Catalysed by pyruvate, orthophosphate dikinase: ppdK (CDIF630_02652).

The pathway described above: Carbon fixation in photosynthetic organisms - Clostridioides difficile 630
KEGG pathway pdc00710
Class: Metabolism > Energy metabolism
